Organism: Eragrostis curvula
Source: MapMan bin assignment (PLAZA 5.0)

Genes assigned to this bin (1):
- EJB05_31671

MapMan bin: Vesicle trafficking > endocytic trafficking > ESCRT-mediated sorting > VPS4-VTA1 ESCRT-disassembly complex > ATPase component VPS4/SKD1
Identifier: 22.4.1.4.1
Parent bin: Vesicle trafficking > endocytic trafficking > ESCRT-mediated sorting > VPS4-VTA1 ESCRT-disassembly complex
